1-deoxy-D-xylulose 5-phosphate biosynthesis in Brevundimonas variabilis

Class: Metabolic intermediate biosynthesis. Proteins placed by automatic annotation (unreviewed entries).

Sub-pathway: 1-deoxy-D-xylulose 5-phosphate from D-glyceraldehyde 3-phosphate and pyruvate
Step 1 of 1: 1-deoxy-D-xylulose-5-phosphate synthase (EC 2.2.1.7). Genes: dxs (GGR13_002218, A0A7W9CJH7)
  D-glyceraldehyde 3-phosphate + pyruvate + H(+) = 1-deoxy-D-xylulose 5-phosphate + CO2 [RHEA:12605]
